One subsystem of ecYeastGEM (ecModels, model), a genome-scale metabolic model of Saccharomyces cerevisiae S288C: 241 reactions and 24 genes (part 1 of 2).

1. acetyl-CoA C-acyltransferase (palmitoyl-CoA) (No1)
   3-oxooctadecanoyl-CoA [peroxisome] + CoA [peroxisome] + 1.8769e-05 prot_P27796 [cytoplasm] => acetyl-CoA [peroxisome] + palmitoyl-CoA [peroxisome]
   Genes: POT1

2. acyl-CoA oxidase (hexadecanoyl-CoA) (No1)
   oxygen [peroxisome] + palmitoyl-CoA [peroxisome] + 3.5613e-06 prot_P13711 [cytoplasm] => hexadec-2-enoyl-CoA [peroxisome] + hydrogen peroxide [peroxisome]
   Genes: POX1

3. fatty-acid--CoA ligase (hexadecanoate) (reversible) (No1)
   AMP [peroxisome] + diphosphate [peroxisome] + palmitoyl-CoA [peroxisome] + 0.00079271 prot_P39518 [cytoplasm] => ATP [peroxisome] + CoA [peroxisome] + palmitate [peroxisome]
   Genes: FAA2

4. fatty-acid--CoA ligase (hexadecanoate) (No1)
   ATP [peroxisome] + CoA [peroxisome] + palmitate [peroxisome] + 0.0095785 prot_P39518 [cytoplasm] => AMP [peroxisome] + diphosphate [peroxisome] + palmitoyl-CoA [peroxisome]
   Genes: FAA2

5. acetyl-CoA C-acyltransferase (tetracosanoyl-CoA) (No1)
   3-oxohexacosanoyl-CoA [peroxisome] + CoA [peroxisome] + 1.8769e-05 prot_P27796 [cytoplasm] => acetyl-CoA [peroxisome] + tetracosanoyl-CoA [peroxisome]
   Genes: POT1

6. acyl-CoA oxidase (tetracosanoyl-CoA) (No1)
   oxygen [peroxisome] + tetracosanoyl-CoA [peroxisome] + 3.2337e-05 prot_P13711 [cytoplasm] => hydrogen peroxide [peroxisome] + trans-tetracos-2-enoyl-CoA [peroxisome]
   Genes: POX1

7. acetyl-CoA C-acyltransferase (myristoyl-CoA) (No1)
   3-oxopalmitoyl-CoA [peroxisome] + CoA [peroxisome] + 1.8769e-05 prot_P27796 [cytoplasm] => acetyl-CoA [peroxisome] + myristoyl-CoA [peroxisome]
   Genes: POT1

8. acyl-CoA oxidase (tetradecanoyl-CoA) (No1)
   myristoyl-CoA [peroxisome] + oxygen [peroxisome] + 3.2337e-05 prot_P13711 [cytoplasm] => hydrogen peroxide [peroxisome] + trans-tetradec-2-enoyl-CoA [peroxisome]
   Genes: POX1

9. fatty-acid--CoA ligase (tetradecanoate) (reversible) (No1)
   AMP [peroxisome] + diphosphate [peroxisome] + myristoyl-CoA [peroxisome] + 0.00079271 prot_P39518 [cytoplasm] => ATP [peroxisome] + CoA [peroxisome] + myristate [peroxisome]
   Genes: FAA2

10. fatty-acid--CoA ligase (tetradecanoate) (No1)
   ATP [peroxisome] + CoA [peroxisome] + myristate [peroxisome] + 0.0095785 prot_P39518 [cytoplasm] => AMP [peroxisome] + diphosphate [peroxisome] + myristoyl-CoA [peroxisome]
   Genes: FAA2

11. acetyl-CoA C-acyltransferase (lauroyl-CoA) (No1)
   3-oxotetradecanoyl-CoA [peroxisome] + CoA [peroxisome] + 1.8769e-05 prot_P27796 [cytoplasm] => acetyl-CoA [peroxisome] + lauroyl-CoA [peroxisome]
   Genes: POT1

12. acyl-CoA oxidase (dodecanoyl-CoA) (No1)
   lauroyl-CoA [peroxisome] + oxygen [peroxisome] + 3.2337e-05 prot_P13711 [cytoplasm] => hydrogen peroxide [peroxisome] + trans-dodec-2-enoyl-CoA [peroxisome]
   Genes: POX1

13. fatty-acid--CoA ligase (dodecanoate) (reversible) (No1)
   AMP [peroxisome] + diphosphate [peroxisome] + lauroyl-CoA [peroxisome] + 0.00079271 prot_P39518 [cytoplasm] => ATP [peroxisome] + CoA [peroxisome] + laurate [peroxisome]
   Genes: FAA2

14. fatty-acid--CoA ligase (dodecanoate) (No1)
   ATP [peroxisome] + CoA [peroxisome] + laurate [peroxisome] + 0.0095785 prot_P39518 [cytoplasm] => AMP [peroxisome] + diphosphate [peroxisome] + lauroyl-CoA [peroxisome]
   Genes: FAA2

15. acetyl-CoA C-acyltransferase (octanoyl-CoA) (No1)
   3-oxodecanoyl-CoA [peroxisome] + CoA [peroxisome] + 1.8769e-05 prot_P27796 [cytoplasm] => acetyl-CoA [peroxisome] + octanoyl-CoA [peroxisome]
   Genes: POT1

16. acyl-CoA oxidase (octanoyl-CoA) (No1)
   octanoyl-CoA [peroxisome] + oxygen [peroxisome] + 8.0051e-05 prot_P13711 [cytoplasm] => hydrogen peroxide [peroxisome] + trans-oct-2-enoyl-CoA [peroxisome]
   Genes: POX1

17. fatty-acid--CoA ligase (octanoate) (reversible) (No1)
   AMP [peroxisome] + diphosphate [peroxisome] + octanoyl-CoA [peroxisome] + 0.00079271 prot_P39518 [cytoplasm] => ATP [peroxisome] + CoA [peroxisome] + octanoate [peroxisome]
   Genes: FAA2

18. fatty-acid--CoA ligase (octanoate) (No1)
   ATP [peroxisome] + CoA [peroxisome] + octanoate [peroxisome] + 0.0095785 prot_P39518 [cytoplasm] => AMP [peroxisome] + diphosphate [peroxisome] + octanoyl-CoA [peroxisome]
   Genes: FAA2

19. acetyl-CoA C-acyltransferase (decanoyl-CoA) (No1)
   3-oxolauroyl-CoA [peroxisome] + CoA [peroxisome] + 1.8769e-05 prot_P27796 [cytoplasm] => acetyl-CoA [peroxisome] + decanoyl-CoA [peroxisome]
   Genes: POT1

20. acyl-CoA oxidase (decanoyl-CoA) (No1)
   decanoyl-CoA [peroxisome] + oxygen [peroxisome] + 0.00018155 prot_P13711 [cytoplasm] => hydrogen peroxide [peroxisome] + trans-dec-2-enoyl-CoA [peroxisome]
   Genes: POX1

21. fatty-acid--CoA ligase (decanoate) (reversible) (No1)
   AMP [peroxisome] + decanoyl-CoA [peroxisome] + diphosphate [peroxisome] + 0.00079271 prot_P39518 [cytoplasm] => ATP [peroxisome] + CoA [peroxisome] + decanoate [peroxisome]
   Genes: FAA2

22. fatty-acid--CoA ligase (decanoate) (No1)
   ATP [peroxisome] + CoA [peroxisome] + decanoate [peroxisome] + 0.0095785 prot_P39518 [cytoplasm] => AMP [peroxisome] + decanoyl-CoA [peroxisome] + diphosphate [peroxisome]
   Genes: FAA2

23. acyl-CoA oxidase (hexacosanoyl-CoA) (No1)
   hexacosanoyl-CoA [peroxisome] + oxygen [peroxisome] + 3.2337e-05 prot_P13711 [cytoplasm] => hydrogen peroxide [peroxisome] + trans-hexacos-2-enoyl-CoA [peroxisome]
   Genes: POX1

24. mitochondrial alcohol dehydrogenase (arm)
   acetaldehyde + H+ + NADH => pmet_r_0165  (mitochondrion)
   Genes: ADH4 or ADH3

25. mitochondrial alcohol dehydrogenase (No1)
   pmet_r_0165 [mitochondrion] + 3.0864e-07 prot_P10127 [cytoplasm] => ethanol [mitochondrion] + NAD [mitochondrion]
   Genes: ADH4

26. mitochondrial alcohol dehydrogenase (No2)
   pmet_r_0165 [mitochondrion] + 9.8155e-07 prot_P07246 [cytoplasm] => ethanol [mitochondrion] + NAD [mitochondrion]
   Genes: ADH3

27. aldehyde dehydrogenase (2-methylbutanol, NAD) (arm)
   2-methylbutanal + H+ + NADH => pmet_r_0166  (cytoplasm)
   Genes: ADH5 or SFA1 or ADH1

28. aldehyde dehydrogenase (2-methylbutanol, NAD) (No1)
   pmet_r_0166 + 3.1281e-05 prot_P38113 => 2-methylbutanol + NAD  (cytoplasm)
   Genes: ADH5

29. aldehyde dehydrogenase (2-methylbutanol, NAD) (No2)
   pmet_r_0166 + 8.0515e-06 prot_P32771 => 2-methylbutanol + NAD  (cytoplasm)
   Genes: SFA1

30. aldehyde dehydrogenase (2-methylbutanol, NAD) (No3)
   pmet_r_0166 + 3.0864e-07 prot_P00330 => 2-methylbutanol + NAD  (cytoplasm)
   Genes: ADH1

31. aldehyde dehydrogenase (2-methylbutanol, NAD) (arm)
   2-methylbutanal + H+ + NADH => pmet_r_0167  (mitochondrion)
   Genes: ADH4 or ADH3

32. aldehyde dehydrogenase (2-methylbutanol, NAD) (No1)
   3.0864e-07 prot_P10127 [cytoplasm] + pmet_r_0167 [mitochondrion] => 2-methylbutanol [mitochondrion] + NAD [mitochondrion]
   Genes: ADH4

33. aldehyde dehydrogenase (2-methylbutanol, NAD) (No2)
   3.1281e-05 prot_P07246 [cytoplasm] + pmet_r_0167 [mitochondrion] => 2-methylbutanol [mitochondrion] + NAD [mitochondrion]
   Genes: ADH3

34. aldehyde dehydrogenase (2-phenylethanol, NAD) (arm)
   H+ + NADH + phenylacetaldehyde => pmet_r_0169  (cytoplasm)
   Genes: ADH5 or SFA1 or ADH1

35. aldehyde dehydrogenase (2-phenylethanol, NAD) (No1)
   3.1281e-05 prot_P38113 + pmet_r_0169 => 2-phenylethanol + NAD  (cytoplasm)
   Genes: ADH5

36. aldehyde dehydrogenase (2-phenylethanol, NAD) (No2)
   8.0515e-06 prot_P32771 + pmet_r_0169 => 2-phenylethanol + NAD  (cytoplasm)
   Genes: SFA1

37. aldehyde dehydrogenase (2-phenylethanol, NAD) (No3)
   3.0864e-07 prot_P00330 + pmet_r_0169 => 2-phenylethanol + NAD  (cytoplasm)
   Genes: ADH1

38. aldehyde dehydrogenase (2-phenylethanol, NAD) (arm)
   H+ + NADH + phenylacetaldehyde => pmet_r_0170  (mitochondrion)
   Genes: ADH4 or ADH3

39. aldehyde dehydrogenase (2-phenylethanol, NAD) (No1)
   3.0864e-07 prot_P10127 [cytoplasm] + pmet_r_0170 [mitochondrion] => 2-phenylethanol [mitochondrion] + NAD [mitochondrion]
   Genes: ADH4

40. aldehyde dehydrogenase (2-phenylethanol, NAD) (No2)
   3.1281e-05 prot_P07246 [cytoplasm] + pmet_r_0170 [mitochondrion] => 2-phenylethanol [mitochondrion] + NAD [mitochondrion]
   Genes: ADH3

41. aldehyde dehydrogenase (acetylaldehyde, NAD) (No1)
   acetaldehyde [mitochondrion] + H2O [mitochondrion] + NAD [mitochondrion] + 7.7375e-06 prot_P46367 [cytoplasm] => acetate [mitochondrion] + 2 H+ [mitochondrion] + NADH [mitochondrion]
   Genes: ALD4

42. aldehyde dehydrogenase (acetylaldehyde, NADP) (arm)
   acetaldehyde + H2O + NADP(+) => pmet_r_0175  (mitochondrion)
   Genes: ALD5 or ALD4

43. aldehyde dehydrogenase (acetylaldehyde, NADP) (No1)
   pmet_r_0175 [mitochondrion] + 7.7375e-06 prot_P40047 [cytoplasm] => acetate [mitochondrion] + 2 H+ [mitochondrion] + NADPH [mitochondrion]
   Genes: ALD5

44. aldehyde dehydrogenase (acetylaldehyde, NADP) (No2)
   7.7375e-06 prot_P46367 [cytoplasm] + pmet_r_0175 [mitochondrion] => acetate [mitochondrion] + 2 H+ [mitochondrion] + NADPH [mitochondrion]
   Genes: ALD4

45. aldehyde dehydrogenase (indole-3-acetaldehyde, NAD) (No1)
   H2O [mitochondrion] + indol-3-ylacetaldehyde [mitochondrion] + NAD [mitochondrion] + 3.9085e-06 prot_P46367 [cytoplasm] => 2 H+ [mitochondrion] + indole-3-acetate [mitochondrion] + NADH [mitochondrion]
   Genes: ALD4

46. aldehyde dehydrogenase (indole-3-acetaldehyde, NADP) (arm)
   H2O + indol-3-ylacetaldehyde + NADP(+) => pmet_r_0178  (mitochondrion)
   Genes: ALD5 or ALD4

47. aldehyde dehydrogenase (indole-3-acetaldehyde, NADP) (No1)
   3.9085e-06 prot_P40047 [cytoplasm] + pmet_r_0178 [mitochondrion] => 2 H+ [mitochondrion] + indole-3-acetate [mitochondrion] + NADPH [mitochondrion]
   Genes: ALD5

48. aldehyde dehydrogenase (indole-3-acetaldehyde, NADP) (No2)
   3.9085e-06 prot_P46367 [cytoplasm] + pmet_r_0178 [mitochondrion] => 2 H+ [mitochondrion] + indole-3-acetate [mitochondrion] + NADPH [mitochondrion]
   Genes: ALD4

49. aldehyde dehydrogenase (isoamyl alcohol, NAD) (arm)
   3-methylbutanal + H+ + NADH => pmet_r_0179  (cytoplasm)
   Genes: ADH5 or SFA1 or ADH1

50. aldehyde dehydrogenase (isoamyl alcohol, NAD) (No1)
   3.1281e-05 prot_P38113 + pmet_r_0179 => isoamylol + NAD  (cytoplasm)
   Genes: ADH5

51. aldehyde dehydrogenase (isoamyl alcohol, NAD) (No2)
   8.0515e-06 prot_P32771 + pmet_r_0179 => isoamylol + NAD  (cytoplasm)
   Genes: SFA1

52. aldehyde dehydrogenase (isoamyl alcohol, NAD) (No3)
   3.0864e-07 prot_P00330 + pmet_r_0179 => isoamylol + NAD  (cytoplasm)
   Genes: ADH1

53. aldehyde dehydrogenase (isoamyl alcohol, NAD) (arm)
   3-methylbutanal + H+ + NADH => pmet_r_0180  (mitochondrion)
   Genes: ADH4 or ADH3

54. aldehyde dehydrogenase (isoamyl alcohol, NAD) (No1)
   3.0864e-07 prot_P10127 [cytoplasm] + pmet_r_0180 [mitochondrion] => isoamylol [mitochondrion] + NAD [mitochondrion]
   Genes: ADH4

55. aldehyde dehydrogenase (isoamyl alcohol, NAD) (No2)
   3.1281e-05 prot_P07246 [cytoplasm] + pmet_r_0180 [mitochondrion] => isoamylol [mitochondrion] + NAD [mitochondrion]
   Genes: ADH3

56. aldehyde dehydrogenase (isobutyl alcohol, NAD) (arm)
   H+ + isobutyraldehyde + NADH => pmet_r_0182  (cytoplasm)
   Genes: ADH5 or SFA1 or ADH1

57. aldehyde dehydrogenase (isobutyl alcohol, NAD) (No1)
   3.1281e-05 prot_P38113 + pmet_r_0182 => isobutanol + NAD  (cytoplasm)
   Genes: ADH5

58. aldehyde dehydrogenase (isobutyl alcohol, NAD) (No2)
   8.0515e-06 prot_P32771 + pmet_r_0182 => isobutanol + NAD  (cytoplasm)
   Genes: SFA1

59. aldehyde dehydrogenase (isobutyl alcohol, NAD) (No3)
   3.0864e-07 prot_P00330 + pmet_r_0182 => isobutanol + NAD  (cytoplasm)
   Genes: ADH1

60. aldehyde dehydrogenase (isobutyl alcohol, NAD) (arm)
   H+ + isobutyraldehyde + NADH => pmet_r_0183  (mitochondrion)
   Genes: ADH4 or ADH3

61. aldehyde dehydrogenase (isobutyl alcohol, NAD) (No1)
   3.0864e-07 prot_P10127 [cytoplasm] + pmet_r_0183 [mitochondrion] => isobutanol [mitochondrion] + NAD [mitochondrion]
   Genes: ADH4

62. aldehyde dehydrogenase (isobutyl alcohol, NAD) (No2)
   3.1281e-05 prot_P07246 [cytoplasm] + pmet_r_0183 [mitochondrion] => isobutanol [mitochondrion] + NAD [mitochondrion]
   Genes: ADH3

63. aldehyde dehydrogenase (tryptophol, NAD) (arm)
   H+ + indol-3-ylacetaldehyde + NADH => pmet_r_0186  (cytoplasm)
   Genes: ADH5 or SFA1 or ADH1

64. aldehyde dehydrogenase (tryptophol, NAD) (No1)
   3.1281e-05 prot_P38113 + pmet_r_0186 => NAD + tryptophol  (cytoplasm)
   Genes: ADH5

65. aldehyde dehydrogenase (tryptophol, NAD) (No2)
   8.0515e-06 prot_P32771 + pmet_r_0186 => NAD + tryptophol  (cytoplasm)
   Genes: SFA1

66. aldehyde dehydrogenase (tryptophol, NAD) (No3)
   3.0864e-07 prot_P00330 + pmet_r_0186 => NAD + tryptophol  (cytoplasm)
   Genes: ADH1

67. aldehyde dehydrogenase (tryptophol, NAD) (arm)
   H+ + indol-3-ylacetaldehyde + NADH => pmet_r_0187  (mitochondrion)
   Genes: ADH4 or ADH3

68. aldehyde dehydrogenase (tryptophol, NAD) (No1)
   3.0864e-07 prot_P10127 [cytoplasm] + pmet_r_0187 [mitochondrion] => NAD [mitochondrion] + tryptophol [mitochondrion]
   Genes: ADH4

69. aldehyde dehydrogenase (tryptophol, NAD) (No2)
   3.1281e-05 prot_P07246 [cytoplasm] + pmet_r_0187 [mitochondrion] => NAD [mitochondrion] + tryptophol [mitochondrion]
   Genes: ADH3

70. Aminobutyraldehyde dehydrogenase (No1)
   4-aminobutanal [mitochondrion] + H2O [mitochondrion] + NAD [mitochondrion] + 3.9085e-06 prot_P46367 [cytoplasm] => gamma-aminobutyrate [mitochondrion] + 2 H+ [mitochondrion] + NADH [mitochondrion]
   Genes: ALD4

71. formaldehyde dehydrogenase (No1)
   formaldehyde + glutathione + NAD + 0.00021701 prot_P32771 => H+ + NADH + S-formylglutathione  (cytoplasm)
   Genes: SFA1

72. N-formyltyrosine oxidase (No1)
   H+ + 2 N-formyl-L-tyrosine + NADPH + 0.00010808 prot_P21595 + 0.00010808 prot_P21623 => N,N'-diformyldityrosine + NADP(+)  (cytoplasm)
   Genes: DIT2 and DIT1

73. aldehyde dehydrogenase (acetaldehyde, NADP) (No1)
   acetaldehyde + H2O + NADP(+) + 1.2626e-05 prot_P54115 => acetate + 2 H+ + NADPH  (cytoplasm)
   Genes: ALD6

74. aldehyde dehydrogenase (indole-3-acetaldehyde, NADP) (No1)
   H2O + indol-3-ylacetaldehyde + NADP(+) + 1.2626e-05 prot_P54115 => 2 H+ + indole-3-acetate + NADPH  (cytoplasm)
   Genes: ALD6

75. phytoceramidase (No1)
   cerotic acid [endoplasmic reticulum] + phytosphingosine [endoplasmic reticulum] + 2.1701e-06 prot_P21595 [cytoplasm] => ceramide-2 (C26) [endoplasmic reticulum] + H2O [endoplasmic reticulum]
   Genes: DIT2

76. acetyl-CoA C-acyltransferase (acetyl-CoA) (No1)
   CoA [peroxisome] + acetoacetyl-CoA [peroxisome] + 1.8769e-05 prot_P27796 [cytoplasm] => 2 acetyl-CoA [peroxisome]
   Genes: POT1

77. acetyl-CoA C-acyltransferase (butanoyl-CoA) (No1)
   CoA [peroxisome] + 3-oxohexanoyl-CoA [peroxisome] + 1.8769e-05 prot_P27796 [cytoplasm] => acetyl-CoA [peroxisome] + butanoyl-CoA [peroxisome]
   Genes: POT1

78. acyl-CoA oxidase (butanoyl-CoA) (No1)
   oxygen [peroxisome] + butanoyl-CoA [peroxisome] + 3.2337e-05 prot_P13711 [cytoplasm] => hydrogen peroxide [peroxisome] + but-2-enoyl-CoA [peroxisome]
   Genes: POX1

79. acetyl-CoA C-acyltransferase (hexanoyl-CoA) (No1)
   CoA [peroxisome] + 3-oxooctanoyl-CoA [peroxisome] + 1.8769e-05 prot_P27796 [cytoplasm] => acetyl-CoA [peroxisome] + hexanoyl-CoA [peroxisome]
   Genes: POT1

80. acyl-CoA oxidase (hexanoyl-CoA) (No1)
   oxygen [peroxisome] + hexanoyl-CoA [peroxisome] + 3.2337e-05 prot_P13711 [cytoplasm] => hydrogen peroxide [peroxisome] + trans-hex-2-enoyl-CoA [peroxisome]
   Genes: POX1

81. acetyl-CoA C-acyltransferase (stearoyl-CoA) (No1)
   CoA [peroxisome] + 3-oxoicosanoyl-CoA [peroxisome] + 1.8769e-05 prot_P27796 [cytoplasm] => acetyl-CoA [peroxisome] + stearoyl-CoA [peroxisome]
   Genes: POT1

82. acyl-CoA oxidase (octadecanoyl-CoA) (No1)
   oxygen [peroxisome] + stearoyl-CoA [peroxisome] + 3.2337e-05 prot_P13711 [cytoplasm] => hydrogen peroxide [peroxisome] + trans-octadec-2-enoyl-CoA [peroxisome]
   Genes: POX1

83. fatty-acid--CoA ligase (octadecanoate), peroxisome (reversible) (No1)
   AMP [peroxisome] + diphosphate [peroxisome] + stearoyl-CoA [peroxisome] + 0.00079271 prot_P39518 [cytoplasm] => ATP [peroxisome] + CoA [peroxisome] + stearate [peroxisome]
   Genes: FAA2

84. fatty-acid--CoA ligase (octadecanoate), peroxisome (No1)
   ATP [peroxisome] + CoA [peroxisome] + stearate [peroxisome] + 0.0095785 prot_P39518 [cytoplasm] => AMP [peroxisome] + diphosphate [peroxisome] + stearoyl-CoA [peroxisome]
   Genes: FAA2

85. acetyl-CoA C-acyltransferase (icosanoyl-CoA) (No1)
   CoA [peroxisome] + 3-oxodocosanoyl-CoA [peroxisome] + 1.8769e-05 prot_P27796 [cytoplasm] => acetyl-CoA [peroxisome] + icosanoyl-CoA [peroxisome]
   Genes: POT1

86. acyl-CoA oxidase (icosanoyl-CoA) (No1)
   oxygen [peroxisome] + icosanoyl-CoA [peroxisome] + 3.2337e-05 prot_P13711 [cytoplasm] => hydrogen peroxide [peroxisome] + trans-icos-2-enoyl-CoA [peroxisome]
   Genes: POX1

87. acetyl-CoA C-acyltransferase (docosanoyl-CoA) (No1)
   CoA [peroxisome] + 3-oxotetracosanoyl-CoA [peroxisome] + 1.8769e-05 prot_P27796 [cytoplasm] => acetyl-CoA [peroxisome] + docosanoyl-CoA [peroxisome]
   Genes: POT1

88. acyl-CoA oxidase (docosanoyl-CoA) (No1)
   oxygen [peroxisome] + docosanoyl-CoA [peroxisome] + 3.2337e-05 prot_P13711 [cytoplasm] => hydrogen peroxide [peroxisome] + trans-docos-2-enoyl-CoA [peroxisome]
   Genes: POX1

89. acetyl-CoA C-acyltransferase (cis-tetradec-7-enoyl-CoA) (No1)
   CoA [peroxisome] + 3-oxo-cis-hexadec-9-enoyl-CoA [peroxisome] + 1.8769e-05 prot_P27796 [cytoplasm] => acetyl-CoA [peroxisome] + cis-tetradec-7-enoyl-CoA [peroxisome]
   Genes: POT1

90. acyl-CoA oxidase (cis-tetradec-7-enoyl-CoA) (No1)
   oxygen [peroxisome] + cis-tetradec-7-enoyl-CoA [peroxisome] + 3.2337e-05 prot_P13711 [cytoplasm] => hydrogen peroxide [peroxisome] + trans-2,cis-7-tetradecadienoyl-CoA [peroxisome]
   Genes: POX1

91. acetyl-CoA C-acyltransferase (cis-dodec-5-enoyl-CoA) (No1)
   CoA [peroxisome] + 3-oxo-cis-tetradec-7-enoyl-CoA [peroxisome] + 1.8769e-05 prot_P27796 [cytoplasm] => acetyl-CoA [peroxisome] + cis-dodec-5-enoyl-CoA [peroxisome]
   Genes: POT1

92. acyl-CoA oxidase (cis-dodec-5-enoyl-CoA) (No1)
   oxygen [peroxisome] + cis-dodec-5-enoyl-CoA [peroxisome] + 3.2337e-05 prot_P13711 [cytoplasm] => hydrogen peroxide [peroxisome] + trans-2,cis-5-dodecadienoyl-CoA [peroxisome]
   Genes: POX1

93. delta3,delta2-enoyl-CoA isomerase (trans-2,cis-5-dodecadienoyl-CoA) (No1)
   trans-2,cis-5-dodecadienoyl-CoA [peroxisome] + 4.2735e-05 prot_Q05871 [cytoplasm] => trans-3,cis-5-dodecadienoyl-CoA [peroxisome]
   Genes: ECI1

94. acetyl-CoA C-acyltransferase (cis-dec-3-enoyl-CoA) (No1)
   CoA [peroxisome] + 3-oxo-cis-dodec-5-enoyl-CoA [peroxisome] + 1.8769e-05 prot_P27796 [cytoplasm] => acetyl-CoA [peroxisome] + cis-dec-3-enoyl-CoA [peroxisome]
   Genes: POT1

95. delta3,delta2-enoyl-CoA isomerase (cis-dec-3-enoyl-CoA) (No1)
   cis-dec-3-enoyl-CoA [peroxisome] + 4.2735e-05 prot_Q05871 [cytoplasm] => 4 H+ [peroxisome] + trans-dec-2-enoyl-CoA [peroxisome]
   Genes: ECI1

96. acetyl-CoA C-acyltransferase (cis-hexadec-7-enoyl-CoA) (No1)
   CoA [peroxisome] + 3-oxo-cis-octadec-9-enoyl-CoA [peroxisome] + 1.8769e-05 prot_P27796 [cytoplasm] => acetyl-CoA [peroxisome] + cis-hexadec-7-enoyl-CoA [peroxisome]
   Genes: POT1

97. acyl-CoA oxidase (cis-hexadec-7-enoyl-CoA) (No1)
   oxygen [peroxisome] + cis-hexadec-7-enoyl-CoA [peroxisome] + 3.2337e-05 prot_P13711 [cytoplasm] => hydrogen peroxide [peroxisome] + trans-2,cis-7-hexadecadienoyl-CoA [peroxisome]
   Genes: POX1

98. acetyl-CoA C-acyltransferase (cis-tetradec-5-enoyl-CoA) (No1)
   CoA [peroxisome] + 3-oxo-cis-hexadec-7-enoyl-CoA [peroxisome] + 1.8769e-05 prot_P27796 [cytoplasm] => acetyl-CoA [peroxisome] + cis-tetradec-5-enoyl-CoA [peroxisome]
   Genes: POT1

99. acyl-CoA oxidase (cis-tetradec-5-enoyl-CoA) (No1)
   oxygen [peroxisome] + cis-tetradec-5-enoyl-CoA [peroxisome] + 3.2337e-05 prot_P13711 [cytoplasm] => hydrogen peroxide [peroxisome] + trans-2,cis-5-tetradecadienoyl-CoA [peroxisome]
   Genes: POX1

100. delta3,delta2-enoyl-CoA isomerase (trans-2,cis-5-tetradecadienoyl-CoA) (No1)
   trans-2,cis-5-tetradecadienoyl-CoA [peroxisome] + 4.2735e-05 prot_Q05871 [cytoplasm] => trans-3,cis-5-tetradecadienoyl-CoA [peroxisome]
   Genes: ECI1

101. acetyl-CoA C-acyltransferase (cis-dodec-3-enoyl-CoA) (No1)
   CoA [peroxisome] + 3-oxo-cis-tetradec-5-enoyl-CoA [peroxisome] + 1.8769e-05 prot_P27796 [cytoplasm] => acetyl-CoA [peroxisome] + cis-dodec-3-enoyl-CoA [peroxisome]
   Genes: POT1

102. delta3,delta2-enoyl-CoA isomerase (cis-dodec-3-enoyl-CoA) (No1)
   cis-dodec-3-enoyl-CoA [peroxisome] + 4.2735e-05 prot_Q05871 [cytoplasm] => 4 H+ [peroxisome] + trans-dodec-2-enoyl-CoA [peroxisome]
   Genes: ECI1

103. delta3,delta2-enoyl-CoA isomerase (trans-dodec-3-enoyl-CoA) (No1)
   trans-dodec-3-enoyl-CoA [peroxisome] + 4.2735e-05 prot_Q05871 [cytoplasm] => 4 H+ [peroxisome] + trans-dodec-2-enoyl-CoA [peroxisome]
   Genes: ECI1

104. delta3,delta2-enoyl-CoA isomerase (trans-tetradec-3-enoyl-CoA) (No1)
   trans-tetradec-3-enoyl-CoA [peroxisome] + 4.2735e-05 prot_Q05871 [cytoplasm] => 4 H+ [peroxisome] + trans-tetradec-2-enoyl-CoA [peroxisome]
   Genes: ECI1

105. aldehyde dehydrogenase (1-propanol, NAD) (arm)
   H+ + NADH + propanal => pmet_r_4653  (mitochondrion)
   Genes: ADH4 or ADH3

106. aldehyde dehydrogenase (1-propanol, NAD) (No1)
   3.0864e-07 prot_P10127 [cytoplasm] + pmet_r_4653 [mitochondrion] => NAD [mitochondrion] + propanol [mitochondrion]
   Genes: ADH4

107. aldehyde dehydrogenase (1-propanol, NAD) (No2)
   0.00038052 prot_P07246 [cytoplasm] + pmet_r_4653 [mitochondrion] => NAD [mitochondrion] + propanol [mitochondrion]
   Genes: ADH3

108. aldehyde dehydrogenase (methionol, NAD) (arm)
   H+ + NADH + methional => pmet_r_4661  (cytoplasm)
   Genes: ADH5 or SFA1 or ADH1

109. aldehyde dehydrogenase (methionol, NAD) (No1)
   3.1281e-05 prot_P38113 + pmet_r_4661 => NAD + methionol  (cytoplasm)
   Genes: ADH5

110. aldehyde dehydrogenase (methionol, NAD) (No2)
   8.0515e-06 prot_P32771 + pmet_r_4661 => NAD + methionol  (cytoplasm)
   Genes: SFA1

111. aldehyde dehydrogenase (methionol, NAD) (No3)
   3.0864e-07 prot_P00330 + pmet_r_4661 => NAD + methionol  (cytoplasm)
   Genes: ADH1

112. aldehyde dehydrogenase (methionol, NAD) (arm)
   H+ + NADH + methional => pmet_r_4662  (mitochondrion)
   Genes: ADH4 or ADH3

113. aldehyde dehydrogenase (methionol, NAD) (No1)
   3.0864e-07 prot_P10127 [cytoplasm] + pmet_r_4662 [mitochondrion] => NAD [mitochondrion] + methionol [mitochondrion]
   Genes: ADH4

114. aldehyde dehydrogenase (methionol, NAD) (No2)
   3.1281e-05 prot_P07246 [cytoplasm] + pmet_r_4662 [mitochondrion] => NAD [mitochondrion] + methionol [mitochondrion]
   Genes: ADH3

115. aldehyde dehydrogenase (methionol, NADP) (arm)
   H+ + NADPH + methional => pmet_r_4663  (cytoplasm)
   Genes: ADH7 or YPR1 or ADH6

116. aldehyde dehydrogenase (methionol, NADP) (No1)
   4.2735e-05 prot_P25377 + pmet_r_4663 => NADP(+) + methionol  (cytoplasm)
   Genes: ADH7

117. aldehyde dehydrogenase (methionol, NADP) (No2)
   2.3641e-06 prot_Q12458 + pmet_r_4663 => NADP(+) + methionol  (cytoplasm)
   Genes: YPR1

118. aldehyde dehydrogenase (methionol, NADP) (No3)
   3.0864e-07 prot_Q04894 + pmet_r_4663 => NADP(+) + methionol  (cytoplasm)
   Genes: ADH6

119. aldehyde dehydrogenase (tyrosol, NAD) (arm)
   H+ + NADH + (4-hydroxyphenyl)acetaldehyde => pmet_r_4670  (cytoplasm)
   Genes: ADH5 or SFA1 or ADH1

120. aldehyde dehydrogenase (tyrosol, NAD) (No1)
   3.1281e-05 prot_P38113 + pmet_r_4670 => NAD + tyrosol  (cytoplasm)
   Genes: ADH5

121. aldehyde dehydrogenase (tyrosol, NAD) (No2)
   8.0515e-06 prot_P32771 + pmet_r_4670 => NAD + tyrosol  (cytoplasm)
   Genes: SFA1

122. aldehyde dehydrogenase (tyrosol, NAD) (No3)
   3.0864e-07 prot_P00330 + pmet_r_4670 => NAD + tyrosol  (cytoplasm)
   Genes: ADH1

123. aldehyde dehydrogenase (tyrosol, NAD) (arm)
   H+ + NADH + (4-hydroxyphenyl)acetaldehyde => pmet_r_4671  (mitochondrion)
   Genes: ADH4 or ADH3

124. aldehyde dehydrogenase (tyrosol, NAD) (No1)
   3.0864e-07 prot_P10127 [cytoplasm] + pmet_r_4671 [mitochondrion] => NAD [mitochondrion] + tyrosol [mitochondrion]
   Genes: ADH4

125. aldehyde dehydrogenase (tyrosol, NAD) (No2)
   3.1281e-05 prot_P07246 [cytoplasm] + pmet_r_4671 [mitochondrion] => NAD [mitochondrion] + tyrosol [mitochondrion]
   Genes: ADH3

126. aldehyde dehydrogenase (tyrosol, NADP) (arm)
   H+ + NADPH + (4-hydroxyphenyl)acetaldehyde => pmet_r_4672  (cytoplasm)
   Genes: ADH7 or YPR1 or ADH6

127. aldehyde dehydrogenase (tyrosol, NADP) (No1)
   4.2735e-05 prot_P25377 + pmet_r_4672 => NADP(+) + tyrosol  (cytoplasm)
   Genes: ADH7

128. aldehyde dehydrogenase (tyrosol, NADP) (No2)
   2.3641e-06 prot_Q12458 + pmet_r_4672 => NADP(+) + tyrosol  (cytoplasm)
   Genes: YPR1

129. aldehyde dehydrogenase (tyrosol, NADP) (No3)
   3.0864e-07 prot_Q04894 + pmet_r_4672 => NADP(+) + tyrosol  (cytoplasm)
   Genes: ADH6

130. acetyl-CoA C-acetyltransferase (No1)
   2 acetyl-CoA + 3.0864e-07 prot_P41338 => acetoacetyl-CoA + CoA  (cytoplasm)
   Genes: ERG10

Subsystem: Fatty acid degradation